EMBL GEMs Streptosporangium roseum DSM 43021: Valine, leucine and isoleucine degradation
Organism: Streptosporangium roseum DSM 43021
5 reactions and 4 genes.
The model file names no subsystems; reactions are grouped by the subsystem or pathway that their identifiers have in BiGG, VMH, KEGG or MetaCyc, so a group may be only a fragment of its pathway.

1. 3-hydroxyacyl-CoA dehydratase (3-hydroxyisobutyryl-CoA) (mitochondria) (ECOAH12), EC 4.2.1.17
   H2O + 2-Methylprop-2-enoyl-CoA -> (S)-3-Hydroxyisobutyryl-CoA  (cytosol)

2. 2 Methylprop 2 enoyl CoA  2 Methylbut 2 enoyl CoA (ECOAH9ir), EC 4.2.1.17
   H2O + Trans-2-Methylbut-2-enoyl-CoA <-> (S)-3-Hydroxy-2-methylbutyryl-CoA  (cytosol)
   Genes: WP_012887745.1 or WP_012892440.1

3. 3 hydroxyacyl CoA dehydrogenase  2 Methylacetoacetyl CoA (HACD9), EC 1.1.1.35
   NAD+ + (S)-3-Hydroxy-2-methylbutyryl-CoA <-> H+ + NADH + 2-Methyl-3-acetoacetyl-CoA  (cytosol)

4. 2-Methylacetyl-CoA thiolase (MACCOAT), EC 2.3.1.9
   CoA + 2-Methyl-3-acetoacetyl-CoA -> Acetyl-CoA + Propanoyl-CoA  (cytosol)
   Genes: WP_012891950.1 or WP_012894940.1

5. 2-oxoisovalerate dehydrogenase (acylating; 3-methyl-2-oxopentanoate) (OIVD3), EC 1.2.1.25
   (S)-3-Methyl-2-oxopentanoate + CoA + NAD+ -> CO2 + NADH + 2-Methylbutanoyl-CoA  (cytosol)